# Coenzyme metabolism > NAD/NADP biosynthesis > de-novo pathway > quinolinate synthase

Organism: Solanum lycopersicum
Source: MapMan bin assignment (PLAZA 5.0)

Genes assigned to this bin (1):
- LOC101246910 (quinolinate synthase, chloroplastic)

Identifier: 7.9.1.2
Parent bin: Coenzyme metabolism > NAD/NADP biosynthesis > de-novo pathway
